Organism: Blastomonas ursincola. Proteins placed by automatic annotation (unreviewed entries).

Sub-pathway: glycine from L-serine
Step 1 of 1: glycine hydroxymethyltransferase (EC 2.1.2.1). Genes: glyA (FG486_03525, A0A7V8RBZ6)
  (6R)-5,10-methylene-5,6,7,8-tetrahydrofolate + glycine + H2O = (6S)-5,6,7,8-tetrahydrofolate + L-serine [RHEA:15481]

Pathway: glycine biosynthesis (amino-acid biosynthesis) in Blastomonas ursincola.
